Lipid IV(A) biosynthesis in Bartonella koehlerae C-29

Class: Glycolipid biosynthesis. Proteins placed by automatic annotation (unreviewed entries).

Sub-pathway: lipid IV(A) from (3R)-3-hydroxytetradecanoyl-[acyl-carrier-protein] and UDP-N-acetyl-alpha-D-glucosamine
Step 1 of 6: acyl-[acyl-carrier-protein]--UDP-N-acetylglucosamine O-acyltransferase (EC 2.3.1.129). Genes: lpxA (O9A_00849, A0A067W740)
  a (3R)-hydroxyacyl-[ACP] + UDP-N-acetyl-alpha-D-glucosamine = a UDP-3-O-[(3R)-3-hydroxyacyl]-N-acetyl-alpha-D-glucosamine + holo-[ACP] [RHEA:67812]
Step 2 of 6: UDP-3-O-acyl-N-acetylglucosamine deacetylase (EC 3.5.1.108). Genes: lpxC (O9A_01218, A0A067W4G5)
  a UDP-3-O-[(3R)-3-hydroxyacyl]-N-acetyl-alpha-D-glucosamine + H2O = a UDP-3-O-[(3R)-3-hydroxyacyl]-alpha-D-glucosamine + acetate [RHEA:67816]
Step 6 of 6: tetraacyldisaccharide 4'-kinase (EC 2.7.1.130). Genes: lpxK (O9A_00562, A0A067W7L7)
  a lipid A disaccharide + ATP = a lipid IVA + ADP + H(+) [RHEA:67840]
